Organism: Streptomyces griseomycini. Proteins placed by automatic annotation (unreviewed entries).

Sub-pathway: phosphatidylethanolamine from CDP-diacylglycerol
Step 2 of 2: phosphatidylserine decarboxylase (EC 4.1.1.65). Genes: psd (FHS37_006207, A0A7W7V9P3)
  a 1,2-diacyl-sn-glycero-3-phospho-L-serine + H(+) = a 1,2-diacyl-sn-glycero-3-phosphoethanolamine + CO2 [RHEA:20828]

Pathway: phosphatidylethanolamine biosynthesis (phospholipid metabolism) in Streptomyces griseomycini.
